# Mycolic acid biosynthesis - Shigella sonnei Ss046
KEGG pathway ssn00074
Organism: Shigella sonnei Ss046 (Prokaryotes > Bacteria > Enterobacteria > Shigella)
The steps and any description are KEGG's general ones. This genome's genes are matched to them by orthology.
Class: Metabolism > Lipid metabolism

Mycolic acids are alpha-alkyl, beta-hydroxy long-chain fatty acids, which are essential components of the cell walls of mycobacteria and related bacteria such as Nocardia and Rhodococcus. The structures of mycolic acids are composed of a meromycolic chain and an alpha-branch. Functional groups and carbon chain lengths vary depending on the genus, species and strain levels of bacteria. Corynebacteria also synthesize mycolic acids, called corynomycolic acids, which are shorter and less modified than mycobacterial mycolic acids. In mycobacteria, the biosynthetic pathway starts with de novo synthesis and elongation of fatty acids by FAS I and FAS II, respectively. FAS II products undergo further elongation, desaturation and modification to produce meromycolic acids, while carboxylation of very-long-chain acyl-CoA further elongated by FAS I yields carboxyacyl-CoA (alpha-branch). Mycolic beta-ketoester formed by condensation of the activated meromycolic chain and the carboxylated acyl chain, upon reduction, leads to the mature mycolate, TMM (trehalose monomycolate). Mycolyltransferase (Ag85) then catalyzes the transfer of a mycolate from TMM to the cell wall arabinogalactan and to other TMMs to form mAGP and TDM (trehalose dimycolate), respectively.

## Reactions
  Malonyl-CoA + Acyl-carrier protein => Malonyl-[acyl-carrier protein]. Malonyl-CoA + Acyl-carrier protein <=> CoA + Malonyl-[acyl-carrier protein] (R01626, EC 2.3.1.39). Catalysed by [acyl-carrier-protein] S-malonyltransferase: fabD (SSON_1112).
  Apo-[acyl-carrier protein] => Acyl-carrier protein. CoA + Apo-[acyl-carrier protein] <=> Adenosine 3',5'-bisphosphate + Acyl-carrier protein (R01625, EC 2.7.8.7). Catalysed by holo-[acyl-carrier protein] synthase: acpS (SSON_2687); enterobactin synthetase component D / holo-[acyl-carrier protein] synthase: entD (SSON_0533).

## Compounds on the reference map, across all species
Acetyl-CoA; D-Glucose; Malonyl-CoA; Acyl-carrier protein; alpha,alpha-Trehalose; Malonyl-[acyl-carrier protein]; Long-chain acyl-CoA; Apo-[acyl-carrier protein]; Long-chain acyl-[acyl-carrier protein]; Very-long-chain acyl-CoA; Glucose monomycolate; Very-long-chain alpha-carboxyacyl-CoA; Long-chain 3-oxoacyl-[acyl-carrier protein]; Long-chain (3R)-3-hydroxyacyl-[acyl-carrier protein]; Long-chain trans-2-enoyl-[acyl-carrier protein]; Very-long-chain acyl-[acyl-carrier protein]; Very-long-chain 3-oxoacyl-[acyl-carrier protein]; Very-long-chain (3R)-3-hydroxyacyl-[acyl-carrier protein]; Very-long-chain trans-2-enoyl-[acyl-carrier protein]; Ultra-long-chain mono-unsaturated acyl-[acyl-carrier protein]; Ultra-long-chain mono-unsaturated 3-oxo-fatty acyl-[acyl-carrier protein]; Ultra-long-chain mono-unsaturated (3R)-3-hydroxyacyl-[acyl-carrier protein]; Ultra-long-chain mono-unsaturated trans-2-enoyl-[acyl-carrier protein]; Ultra-long-chain di-unsaturated acyl-[acyl-carrier protein]; Ultra-long-chain di-unsaturated 3-oxo-fatty acyl-[acyl-carrier protein]; Ultra-long-chain di-unsaturated (3R)-3-hydroxyacyl-[acyl-carrier protein]; Ultra-long-chain di-unsaturated trans-2-enoyl-[acyl-carrier protein]; Meromycolic acid; Meromycoloyl-[acp Pks13]; Trehalose mycolic-beta-ketoester; Trehalose monomycolate; Trehalose dimycolate; Mycolic acid; mAGP

## Related pathways
  Fatty acid biosynthesis; Starch and sucrose metabolism
